Organism: Hyaloperonospora arabidopsidis Emoy2. Proteins placed by automatic annotation (unreviewed entries).

Member: 2-(3-amino-3-carboxypropyl)histidine synthase (EC 2.5.1.108). Genes: HpaG807903 (M4BNB5)
  L-histidyl-[translation elongation factor 2] + S-adenosyl-L-methionine = 2-[(3S)-amino-3-carboxypropyl]-L-histidyl-[translation elongation factor 2] + S-methyl-5'-thioadenosine + H(+) [RHEA:36783]
Other members. Genes: HpaG814809 (M4C6S2)

Pathway: peptidyl-diphthamide biosynthesis (protein modification) in Hyaloperonospora arabidopsidis Emoy2.
